Pathway: Efferocytosis - Beijerinckia indica
KEGG pathway bid04148
Organism: Beijerinckia indica (Prokaryotes > Bacteria > Alphaproteobacteria > Beijerinckia)
Projected from a reference pathway through KEGG orthologs, so not all of it need apply to this organism.
Class: Cellular Processes > Transport and catabolism

Genes
- Bind_2813: Arginase/agmatinase/formiminoglutamase [K01476; EC 3.5.3.1]
- Bind_0928: Ornithine decarboxylase [K01581; EC 4.1.1.17]
- Bind_1080: Orn/DAP/Arg decarboxylase 2 [K01581; EC 4.1.1.17]
- Bind_0154: ubiquinol-cytochrome c reductase, iron-sulfur subunit [K00411; EC 7.1.1.8]
